Organism: Levilactobacillus suantsaii. Proteins placed by automatic annotation (unreviewed entries).

Member: glycerol-3-phosphate dehydrogenase [NAD(P)(+)] (EC 1.1.1.94); glycerol-3-phosphate dehydrogenase (NAD(+)) (EC 1.1.1.8). Genes: gpsA (DXH47_00575, A0A4Q0VMN7)
  sn-glycerol 3-phosphate + NAD(+) = dihydroxyacetone phosphate + NADH + H(+) [RHEA:11092]
  sn-glycerol 3-phosphate + NADP(+) = dihydroxyacetone phosphate + NADPH + H(+) [RHEA:11096]

Pathway: glycerophospholipid metabolism (membrane lipid metabolism) in Levilactobacillus suantsaii.
